Glycerophospholipid metabolism in Pseudoalteromonas porphyrae

Class: Membrane lipid metabolism. Proteins placed by automatic annotation (unreviewed entries).

Member: glycerol-3-phosphate dehydrogenase [NAD(P)(+)] (EC 1.1.1.94); glycerol-3-phosphate dehydrogenase (NAD(+)) (EC 1.1.1.8). Genes: gpsA (ADS77_11935, A0A0N1ELD8)
  sn-glycerol 3-phosphate + NAD(+) = dihydroxyacetone phosphate + NADH + H(+) [RHEA:11092]
  sn-glycerol 3-phosphate + NADP(+) = dihydroxyacetone phosphate + NADPH + H(+) [RHEA:11096]
